# Nicotinate and nicotinamide metabolism - Aquisalimonas sp. 2447
KEGG pathway nax00760
Organism: Aquisalimonas sp. 2447 (Prokaryotes > Bacteria > other Gammaproteobacteria > Aquisalimonas)
Genes are placed on KEGG's reference pathway by orthology. The organism may not use every step.
Class: Metabolism > Metabolism of cofactors and vitamins

NAD biosynthesis, aspartate => quinolinate => NAD (module M00115, complete in this genome)
(1) L-Aspartate => Iminoaspartate. L-Aspartate + Oxygen <=> Iminoaspartate + Hydrogen peroxide (R00481, EC 1.4.3.16). Catalysed by L-aspartate oxidase: nadB (HC341_09705).
(2) Iminoaspartate => Quinolinate. Quinolinate + 2 H2O + Orthophosphate <=> Iminoaspartate + Glycerone phosphate (R04292, EC 2.5.1.72). Catalysed by quinolinate synthase: nadA (HC341_16265).
(3) Quinolinate => Nicotinate D-ribonucleotide. Nicotinate D-ribonucleotide + Diphosphate + CO2 <=> Quinolinate + 5-Phospho-alpha-D-ribose 1-diphosphate (R03348, EC 2.4.2.19). Catalysed by nicotinate-nucleotide pyrophosphorylase (carboxylating): HC341_06000.
(4) Nicotinate D-ribonucleotide <=> Deamino-NAD+. ATP + Nicotinate D-ribonucleotide <=> Diphosphate + Deamino-NAD+ (R03005, EC 2.7.7.18). Catalysed by nicotinate-nucleotide adenylyltransferase: nadD (HC341_14645).
(5) Deamino-NAD+ => NAD+. ATP + Deamino-NAD+ + L-Glutamine + H2O <=> AMP + Diphosphate + NAD+ + L-Glutamate (R00257, EC 6.3.5.1). Catalysed by NAD+ synthase (glutamine-hydrolysing): HC341_15650.

Further reactions
- Succinate semialdehyde => Succinate. Succinate semialdehyde + NAD+ + H2O <=> Succinate + NADH + H+ (R00713, EC 1.2.1.16). Catalysed by succinate-semialdehyde dehydrogenase / glutarate-semialdehyde dehydrogenase: HC341_17235, HC341_03480.
- Succinate semialdehyde => Succinate. Succinate semialdehyde + NADP+ + H2O <=> Succinate + NADPH + H+ (R00714, EC 1.2.1.16, 1.2.1.79). Catalysed by succinate-semialdehyde dehydrogenase / glutarate-semialdehyde dehydrogenase: HC341_17235, HC341_03480.
- Nicotinate D-ribonucleotide <=> Nicotinate. Nicotinate D-ribonucleotide + Diphosphate + ADP + Orthophosphate <=> Nicotinate + 5-Phospho-alpha-D-ribose 1-diphosphate + ATP + H2O + H+ (R01724, EC 6.3.4.21). Catalysed by nicotinate phosphoribosyltransferase: HC341_16175.
- Nicotinate D-ribonucleotide => Nicotinate D-ribonucleoside. Nicotinate D-ribonucleotide + H2O <=> Nicotinate D-ribonucleoside + Orthophosphate (R03346, EC 3.1.3.5). Catalysed by 5'-nucleotidase: HC341_09635; 5'/3'-nucleotidase: surE (HC341_10360), surE (HC341_14010).
- Deamino-NAD+ => Nicotinate D-ribonucleotide. Deamino-NAD+ + H2O <=> AMP + Nicotinate D-ribonucleotide (R03004, EC 3.6.1.22, 3.6.1.9). Catalysed by NAD+ diphosphatase: nudC (HC341_05310); nucleoside triphosphate diphosphatase: mazG (HC341_10095).
- Nicotinamide => Nicotinate. Nicotinamide + H2O <=> Nicotinate + Ammonia (R01268, EC 3.5.1.19). Catalysed by nicotinamidase/pyrazinamidase: HC341_02695.
- NAD+ => Nicotinamide D-ribonucleotide. NAD+ + H2O <=> AMP + Nicotinamide D-ribonucleotide (R00103, EC 3.6.1.22, 3.6.1.9). Catalysed by NAD+ diphosphatase: nudC; nucleoside triphosphate diphosphatase: mazG.
- Nicotinamide D-ribonucleotide <=> NAD+. ATP + Nicotinamide D-ribonucleotide <=> Diphosphate + NAD+ (R00137, EC 2.7.7.18). Catalysed by nicotinate-nucleotide adenylyltransferase: nadD.
- NAD+ => NADP+. ATP + NAD+ <=> ADP + NADP+ (R00104, EC 2.7.1.23). Catalysed by NAD+ kinase: HC341_18020.
- NAD+ => Nicotinamide. NAD+ + Histone N6-acetyl-L-lysine + H2O <=> Nicotinamide + Histone-L-lysine + O-Acetyl-ADP-ribose + H+ (R10633, EC 2.3.1.286). Catalysed by NAD-dependent protein deacetylase/lipoamidase: HC341_03665, HC341_09235.
- NAD+ => Nicotinamide. NAD+ + Protein N6-acetyl-L-lysine + H2O <=> Nicotinamide + Protein lysine + O-Acetyl-ADP-ribose + H+ (R10634, EC 2.3.1.286). Catalysed by NAD-dependent protein deacetylase/lipoamidase: HC341_03665, HC341_09235.
- NAD+ <=> NADP+. NADPH + NAD+ + H+ <=> NADP+ + NADH + H+ (R13176, EC 7.1.1.1). Catalysed by proton-translocating NAD(P)+ transhydrogenase subunit alpha: HC341_00680, HC341_00685; proton-translocating NAD(P)+ transhydrogenase subunit beta: HC341_00675.
- Nicotinamide D-ribonucleotide => Nicotinate D-ribonucleotide. Nicotinamide D-ribonucleotide + H2O <=> Nicotinate D-ribonucleotide + Ammonia (R02322, EC 3.5.1.42). Catalysed by nicotinamide-nucleotide amidase: HC341_08110.
- Nicotinamide D-ribonucleotide => Nicotinamide-beta-riboside. Nicotinamide D-ribonucleotide + H2O <=> Nicotinamide-beta-riboside + Orthophosphate (R02323, EC 3.1.3.5). Catalysed by 5'-nucleotidase: HC341_09635; 5'/3'-nucleotidase: surE.

Compounds on the reference map, across all species
NAD+; NADP+; Pyruvate; Succinate; L-Aspartate; Glycerone phosphate; Fumarate; Nicotinamide; Propanoate; Succinate semialdehyde; Nicotinate; 4-Aminobutanoate; Nicotinamide D-ribonucleotide; Nicotine; Deamino-NAD+; 2,3-Dimethylmaleate; 6-Hydroxynicotinate; (S)-6-Hydroxynicotine; 2,5-Dihydroxypyridine; Nicotinate D-ribonucleotide; 6-Hydroxypseudooxynicotine; Maleic acid; Maleamate; Methylitaconate; 1-Methylnicotinamide; 2-Methyleneglutarate; (R)-6-Hydroxynicotine; 2,6-Dihydroxypyridine; Nicotinamide-beta-riboside; 2,3,6-Trihydroxypyridine; (2R,3S)-2,3-Dimethylmalate; Quinolinate; 6-Oxo-1,4,5,6-tetrahydronicotinate; Nicotinurate; Iminoaspartate; Nicotinate D-ribonucleoside; N1-Methyl-2-pyridone-5-carboxamide; N1-Methyl-4-pyridone-5-carboxamide; 1-Methylpyrrolinium; 2,6-Dihydroxynicotinate; 2,6-Dihydroxypseudooxynicotine; 4-Methylaminobutyrate; 2,6-Dihydroxy-N-methylmyosmine; Blue pigment; 2-Formylglutarate; (R)-Nicotine; (S)-2-(Hydroxymethyl)glutarate; N-Formylmaleamic acid; 4-Oxo-1-(3-pyridyl)-1-butanone; 3-Succinoylpyridine; 6-Hydroxy-3-succinoylpyridine; Pseudooxynicotine; 3,3'-Bipyridine-2,2',5,5',6,6'-hexol; 5-(N-Methyl-4,5-dihydro-1H-pyrrol-2-yl)pyridin-2-ol; N-Methylmyosmine

Modules complete in this genome
- NAD biosynthesis, aspartate => quinolinate => NAD (M00115)

Related pathways
- Citrate cycle (TCA cycle); Alanine, aspartate and glutamate metabolism; Tryptophan metabolism; Pyruvate metabolism; C5-Branched dibasic acid metabolism
